Pentose phosphate pathway in Herminiimonas arsenicoxydans

Class: Carbohydrate degradation. Proteins placed by automatic annotation (unreviewed entries).

Sub-pathway: D-glyceraldehyde 3-phosphate and beta-D-fructose 6-phosphate from D-ribose 5-phosphate and D-xylulose 5-phosphate (non-oxidative stage)
Step 2 of 3: transaldolase (EC 2.2.1.2). Genes: tal (HEAR1082, A4G424)
  D-sedoheptulose 7-phosphate + D-glyceraldehyde 3-phosphate = D-erythrose 4-phosphate + beta-D-fructose 6-phosphate [RHEA:17053]

Sub-pathway: D-ribulose 5-phosphate from D-glucose 6-phosphate (oxidative stage)
Step 1 of 3: glucose-6-phosphate dehydrogenase (NADP(+)) (EC 1.1.1.49); glucose-6-phosphate dehydrogenase [NAD(P)(+)] (EC 1.1.1.363). Genes: zwf (HEAR1084, A4G426)
  D-glucose 6-phosphate + NADP(+) = 6-phospho-D-glucono-1,5-lactone + NADPH + H(+) [RHEA:15841]
